Purine nucleoside salvage in Halopiger aswanensis

Class: Purine metabolism. Proteins placed by automatic annotation (unreviewed entries).

Member: purine-nucleoside phosphorylase (EC 2.4.2.1). Genes: ATJ93_2272 (A0A419WIW4)
  a purine D-ribonucleoside + phosphate = a purine nucleobase + alpha-D-ribose 1-phosphate [RHEA:19805]
